Organism: Herbaspirillum seropedicae SmR1. Proteins placed by automatic annotation (unreviewed entries).

Sub-pathway: (S)-tetrahydrodipicolinate from L-aspartate
Step 1 of 4: aspartate kinase (EC 2.7.2.4). Genes: lysC (Hsero_2141, D8IT81)
  L-aspartate + ATP = 4-phospho-L-aspartate + ADP [RHEA:23776]
Step 2 of 4: aspartate-semialdehyde dehydrogenase (EC 1.2.1.11). Genes: asd (Hsero_3296, D8J1Z4)
  L-aspartate 4-semialdehyde + phosphate + NADP(+) = 4-phospho-L-aspartate + NADPH + H(+) [RHEA:24284]
Step 3 of 4: 4-hydroxy-tetrahydrodipicolinate synthase (EC 4.3.3.7). Genes: dapA (Hsero_3276, D8J1X4)
  L-aspartate 4-semialdehyde + pyruvate = (2S,4S)-4-hydroxy-2,3,4,5-tetrahydrodipicolinate + H2O + H(+) [RHEA:34171]
Step 4 of 4: 4-hydroxy-tetrahydrodipicolinate reductase (EC 1.17.1.8). Genes: dapB (Hsero_0606, D8IYG5)
  (S)-2,3,4,5-tetrahydrodipicolinate + NAD(+) + H2O = (2S,4S)-4-hydroxy-2,3,4,5-tetrahydrodipicolinate + NADH + H(+) [RHEA:35323]
  (S)-2,3,4,5-tetrahydrodipicolinate + NADP(+) + H2O = (2S,4S)-4-hydroxy-2,3,4,5-tetrahydrodipicolinate + NADPH + H(+) [RHEA:35331]

Sub-pathway: LL-2,6-diaminopimelate from (S)-tetrahydrodipicolinate (succinylase route)
Step 1 of 3: 2,3,4,5-tetrahydropyridine-2,6-dicarboxylate N-succinyltransferase (EC 2.3.1.117). Genes: dapD (Hsero_2162, D8ITA2)
  (S)-2,3,4,5-tetrahydrodipicolinate + succinyl-CoA + H2O = (S)-2-succinylamino-6-oxoheptanedioate + CoA [RHEA:17325]
Step 3 of 3: succinyl-diaminopimelate desuccinylase (EC 3.5.1.18). Genes: dapE (Hsero_2160, D8ITA0)
  N-succinyl-(2S,6S)-2,6-diaminopimelate + H2O = (2S,6S)-2,6-diaminopimelate + succinate [RHEA:22608]

Sub-pathway: DL-2,6-diaminopimelate from LL-2,6-diaminopimelate
Step 1 of 1: diaminopimelate epimerase (EC 5.1.1.7). Genes: dapF (Hsero_4293, D8IUN0)
  (2S,6S)-2,6-diaminopimelate = meso-2,6-diaminopimelate [RHEA:15393]

Sub-pathway: L-lysine from DL-2,6-diaminopimelate
Step 1 of 1: diaminopimelate decarboxylase (EC 4.1.1.20). Genes: lysA (Hsero_0191, D8IUZ8)
  meso-2,6-diaminopimelate + H(+) = L-lysine + CO2 [RHEA:15101]

Pathway: L-lysine biosynthesis via DAP pathway (amino-acid biosynthesis) in Herbaspirillum seropedicae SmR1.
